Organism: Seohaeicola zhoushanensis. Proteins placed by automatic annotation (unreviewed entries).

Sub-pathway: 1,4-dihydroxy-2-naphthoate from chorismate
Step 6 of 7: 1,4-dihydroxy-2-naphthoyl-CoA synthase (EC 4.1.3.36). Genes: menB (GCM10017056_20050, A0A8J3GXR1)
  2-succinylbenzoyl-CoA + H(+) = 1,4-dihydroxy-2-naphthoyl-CoA + H2O [RHEA:26562]

Pathway: 1,4-dihydroxy-2-naphthoate biosynthesis (quinol/quinone metabolism) in Seohaeicola zhoushanensis.
